Organism: Zea mays M162W
Source: MaizeGDB_E2P2_M162W E2P2 pathway table (computationally predicted pathway/genome database)

Reaction steps:
1. α-D-glucose 6-phosphate <=> β-D-fructofuranose 6-phosphate (EC 5.3.1.9)
   enzyme: glucose-6-phosphate isomerase, encoded by Zm00033ab062370, Zm00033ab106550, Zm00033ab334800, Zm00033ab417030
2. β-D-fructofuranose 6-phosphate <=> D-mannopyranose 6-phosphate (EC 5.3.1.8)
   enzyme: mannose-6-phosphate isomerase, encoded by Zm00033ab132230, Zm00033ab177090, Zm00033ab355210
3. D-mannopyranose 6-phosphate => α-D-mannose 1-phosphate (EC 5.4.2.8)
   enzyme: phosphomannomutase, encoded by Zm00033ab069060, Zm00033ab324730, Zm00033ab327620
4. H+ + α-D-mannose 1-phosphate + GTP => GDP-α-D-mannose + diphosphate (EC 2.7.7.13)
   enzyme: mannose-1-phosphate guanylyltransferase, encoded by Zm00033ab008140, Zm00033ab012850, Zm00033ab156360, Zm00033ab389110, Zm00033ab423510

Genes (15): Zm00033ab062370, Zm00033ab106550, Zm00033ab334800, Zm00033ab417030, Zm00033ab132230, Zm00033ab177090, Zm00033ab355210, Zm00033ab069060, Zm00033ab324730, Zm00033ab327620, Zm00033ab008140, Zm00033ab012850, Zm00033ab156360, Zm00033ab389110, Zm00033ab423510

The pathway described above is: GDP-mannose biosynthesis

Identifier: PWY-5659
Pathway class: GDP-sugar Biosynthesis
Linked pathways: GDP-α-D-mannose -> GDP-L-fucose biosynthesis I (from GDP-D-mannose)
Evidence in the reference record: experimental

Summary (from the reference record of this pathway):
General Information: Most of the carbon fixed by higher plants is used in the the synthesis of the cell wall. In addition, smaller amounts are also incorporated into a variety of glycosylated molecules, such as glycoproteins, proteoglycans and glycolipids. The enzymes involved in the synthesis of these molecules are known as glycosyltransferases, which utilize nucleoside 5'-diphospho-sugars (also known as or NTP-sugars, sugar nucleotides or nucleotide sugars) as donor substrates. Two of the major points of synthesis of NTP-sugars are the synthesis of UDP-D-glucose and GDP-α-D-mannose, from which most other NTP-sugars are derived. GDP-α-D-mannose is synthesized from α-D-mannose 1-phosphate and GTP by a GDP-mannose pyrophosphorylase. GDP-mannose is a precursor for a number of other GDP-sugars including GDP-L-fucose and GDP-β-L-galactose, the latter being involved in ascorbic acid (vitamin C) biosynthesis (see L-ascorbate biosynthesis I (L-galactose pathway)). Furthermore, GDP-mannose is important for the addition of mannose residues to cell wall molecules [PMID 11226227], as well as a precursor of GDP-fucose (see GDP-L-fucose biosynthesis I (from GDP-D-mannose)), which is used to add fucose residues [PMID 10373113, 11226227].
